A KEGG organism pathway
Organism: Vibrio iocasae (Prokaryotes > Bacteria > other Gammaproteobacteria > Vibrio)
Derived from the reference map by orthology, which does not show that the pathway is active here.
Only part of this genome's gene assignments is listed here.

Reaction sequence 1
Step 1: Pimeloyl-[acyl-carrier protein] => 8-Amino-7-oxononanoate. Pimeloyl-[acyl-carrier protein] + L-Alanine <=> 8-Amino-7-oxononanoate + Acyl-carrier protein + CO2 (R10124, EC 2.3.1.47). Catalysed by 8-amino-7-oxononanoate synthase: bioF (SNR28_15020).
Step 2: New starting compound: Pimeloyl-CoA => 8-Amino-7-oxononanoate. Pimeloyl-CoA + L-Alanine <=> 8-Amino-7-oxononanoate + CoA + CO2 (R03210, EC 2.3.1.47). Catalysed by 8-amino-7-oxononanoate synthase: bioF.
Step 3: 8-Amino-7-oxononanoate => 7,8-Diaminononanoate. S-Adenosyl-L-methionine + 8-Amino-7-oxononanoate <=> S-Adenosyl-4-methylthio-2-oxobutanoate + 7,8-Diaminononanoate (R03231, EC 2.6.1.62). Catalysed by adenosylmethionine---8-amino-7-oxononanoate aminotransferase: bioA (SNR28_15010).
Step 4: 7,8-Diaminononanoate => Dethiobiotin. ATP + 7,8-Diaminononanoate + CO2 <=> ADP + Orthophosphate + Dethiobiotin (R03182, EC 6.3.3.3). Catalysed by dethiobiotin synthetase: bioD (SNR28_15030).
Step 5: Dethiobiotin => Biotin. Dethiobiotin + Sulfur donor + 2 S-Adenosyl-L-methionine + 2 e- + 2 H+ <=> Biotin + 2 L-Methionine + 2 5'-Deoxyadenosine (R01078, EC 2.8.1.6). Catalysed by biotin synthase: bioB (SNR28_15015).

Further reactions
  Malonyl-[acyl-carrier protein] => Malonyl-[acp] methyl ester. S-Adenosyl-L-methionine + Malonyl-[acyl-carrier protein] <=> S-Adenosyl-L-homocysteine + Malonyl-[acp] methyl ester (R09543, EC 2.1.1.197). Catalysed by malonyl-CoA O-methyltransferase: bioC (SNR28_15025).
  Malonyl-[acp] methyl ester => 3-Ketoglutaryl-[acp] methyl ester. Malonyl-[acp] methyl ester + Malonyl-[acyl-carrier protein] <=> 3-Ketoglutaryl-[acp] methyl ester + CO2 + Acyl-carrier protein (R10115, EC 2.3.1.179, 2.3.1.41). Catalysed by 3-oxoacyl-[acyl-carrier-protein] synthase I: fabB (SNR28_21445); 3-oxoacyl-[acyl-carrier-protein] synthase II: fabF (SNR28_14575).
  Glutaryl-[acp] methyl ester => 3-Ketopimeloyl-[acp] methyl ester. Glutaryl-[acp] methyl ester + Malonyl-[acyl-carrier protein] <=> 3-Ketopimeloyl-[acp] methyl ester + CO2 + Acyl-carrier protein (R10119, EC 2.3.1.179, 2.3.1.41). Catalysed by 3-oxoacyl-[acyl-carrier-protein] synthase I: fabB; 3-oxoacyl-[acyl-carrier-protein] synthase II: fabF.
  Pimeloyl-[acyl-carrier protein] methyl ester => Pimeloyl-[acyl-carrier protein]. Pimeloyl-[acyl-carrier protein] methyl ester + H2O <=> Pimeloyl-[acyl-carrier protein] + Methanol (R09725, EC 3.1.1.85). Catalysed by pimeloyl-[acyl-carrier protein] methyl ester esterase: bioH (SNR28_10015).
  8-Amino-7-(carboxyamino)nonanoate => Dethiobiotin. 8-Amino-7-(carboxyamino)nonanoate + ATP <=> Dethiobiotin + ADP + Orthophosphate (R12934, EC 6.3.3.3). Catalysed by dethiobiotin synthetase: bioD.
  Biotin => Biotinyl-5'-AMP. ATP + Biotin <=> Diphosphate + Biotinyl-5'-AMP (R01074, EC 6.3.4.15). Catalysed by BirA family transcriptional regulator, biotin operon repressor / biotin---[acetyl-CoA-carboxylase] ligase: birA (SNR28_25625).
  Biotinyl-5'-AMP => Holo-[carboxylase]. Biotinyl-5'-AMP + Apo-[carboxylase] <=> AMP + Holo-[carboxylase] (R05145, EC 6.3.4.15). Catalysed by BirA family transcriptional regulator, biotin operon repressor / biotin---[acetyl-CoA-carboxylase] ligase: birA.

The pathway described above: Biotin metabolism - Vibrio iocasae
KEGG pathway vic00780
Class: Metabolism > Metabolism of cofactors and vitamins

Modules complete in this genome
  Biotin biosynthesis, pimeloyl-ACP/CoA => biotin (M00123)
